MapMan bin: Chromatin organisation > post-translational histone modification > histone deacetylation > HD1 histone deacetylase family > class-I histone deacetylase activities > SNL-HDA19 histone deacetylase complex > deacetylase component HDA19
Species: Chenopodium quinoa
Database: MapMan bin assignment (PLAZA 5.0)
Identifier: 12.3.2.1.1.2.1
Parent bin: Chromatin organisation > post-translational histone modification > histone deacetylation > HD1 histone deacetylase family > class-I histone deacetylase activities > SNL-HDA19 histone deacetylase complex

Genes assigned to this bin (4):
AUR62034154 AUR62028738 LOC110700339 LOC110724571
